Organism: Zoysia japonica ssp. nagirizaki
Source: MapMan bin assignment (PLAZA 5.0)

Component LFR (1):
Zjn_sc00017.1.g01840.1.sm.mkhc

Component G2481-1 (2):
Zjn_sc00053.1.g02100.1.am.mkhc, Zjn_sc00059.1.g00020.1.sm.mkhc

Component LUH (4):
Zjn_sc00007.1.g01170.1.sm.mkhc, Zjn_sc00013.1.g10630.1.sm.mkhc, Zjn_sc00037.1.g00580.1.am.mkhc, Zjn_sc00066.1.g01080.1.sm.mkhc

MapMan bin: Chromatin organisation > nucleosome remodeling > SWI/SNF chromatin remodeling complexes > plant-specific components
Identifier: 12.4.1.3
Parent bin: Chromatin organisation > nucleosome remodeling > SWI/SNF chromatin remodeling complexes
Child terms with annotated genes: Chromatin organisation > nucleosome remodeling > SWI/SNF chromatin remodeling complexes > plant-specific components > component LFR (1); Chromatin organisation > nucleosome remodeling > SWI/SNF chromatin remodeling complexes > plant-specific components > component G2481-1 (2); Chromatin organisation > nucleosome remodeling > SWI/SNF chromatin remodeling complexes > plant-specific components > component LUH (4)
